Path2Models BMID000000140999: Inositol phosphate metabolism
Organism: Glaciecola sp. (strain 4H-3-7+YE-5)
8 reactions and 9 genes.
The model assigns no subsystems; reactions are grouped by the KEGG pathway of their KEGG reaction, so a group may be only a fragment of its pathway. Arrows are two-way because the pipeline did not curate directions.

- glycerone phosphate <-> D-glyceraldehyde 3-phosphate in the intracellular. D-glyceraldehyde-3-phosphate aldose-ketose-isomerase (EC 5.3.1.1), encoded by Glaag_2755 or MetaCyc_GH3Q_2819_MONOMER.
- H2O + 1D-myo-inositol hexakisphosphate <-> 1D-myo-inositol 1,2,4,5,6-pentakisphosphate(10-) + phosphate in the intracellular. myo-Inositol-hexakisphosphate 3-phosphohydrolase (EC 3.1.3.62, 3.1.3.8), encoded by Glaag_0041 or MetaCyc_GH3Q_46_MONOMER.
- H2O + 1D-myo-inositol 4-phosphate(2-) <-> myo-inositol + phosphate in the intracellular. 1D-myo-Inositol 4-phosphate phosphohydrolase (EC 3.1.3.25), encoded by Glaag_3172.
- H2O + 1D-myo-inositol 3-phosphate(2-) <-> myo-inositol + phosphate in the intracellular. 1D-myo-Inositol 3-phosphate phosphohydrolase (EC 3.1.3.25), encoded by Glaag_3172 or MetaCyc_GH3Q_3243_MONOMER.
- H2O + 1D-myo-inositol 1-phosphate(2-) <-> myo-inositol + phosphate in the intracellular. 1D-myo-Inositol 1-phosphate phosphohydrolase (EC 3.1.3.25), encoded by Glaag_3172 or MetaCyc_GH3Q_160_MONOMER or MetaCyc_GH3Q_3243_MONOMER.
- beta-D-glucose 6-phosphate(2-) <-> 1D-myo-inositol 3-phosphate(2-) in the intracellular. 1D-myo-inositol-3-phosphate lyase (isomerizing) (EC 5.5.1.4), no gene assigned.
- CoA + 3-oxopropanoate + NAD(+) <-> NADH(2-) + CO(2) + acetyl-CoA(4-) in the intracellular. 3-Oxopropanoate:NAD+ oxidoreductase (decarboxylating, CoA-acetylating) (EC 1.2.1.-, 1.2.1.18, 1.2.1.27), encoded by Glaag_3461 or MetaCyc_GH3Q_3538_MONOMER.
- CO(2) + acetyl-CoA(4-) + NADPH <-> CoA + 3-oxopropanoate + NADP(+) in the intracellular. 3-Oxopropanoate:NADP+ oxidoreductase (decarboxylating, CoA-acetylating) (EC 1.2.1.-, 1.2.1.18), encoded by Glaag_3461.